# Phosphotransferase system (PTS) - Borreliella americana
KEGG pathway bame02060
Organism: Borreliella americana (Prokaryotes > Bacteria > Spirochaetota > Borreliella)
Projected from a reference pathway through KEGG orthologs, so not all of it need apply to this organism.
Class: Environmental Information Processing > Membrane transport

The phosphoenolpyruvate (PEP)-dependent phosphotransferase system (PTS) is a major mechanism used by bacteria for uptake of carbohydrates, particularly hexoses, hexitols, and disaccharides, where the source of energy is from PEP. The PTS consists of two general components, enzyme I (EI) and histidine phosphocarrier protein (HPr), and of membrane-bound sugar specific permeases (enzymes II). Each enzyme II (EII) complex consists of one or two hydrophobic integral membrane domains (domains C and D) and two hydrophilic domains (domains A and B). EII complexes may exist as distinct proteins or as a single multidomain protein. The PTS catalyzes the uptake of carbohydrates and their conversion into their respective phosphoesters during transport. There are four successive phosphoryl transfers in the PTS. Initial autophosphorylation of EI, using PEP as a substrate, is followed by transfer of the phosphoryl group from EI to HPr. EIIA catalyzes the self-phosphoryl transfer from HPr after which the phosphoryl group is transferred to histidine or cysteine residues of EIIB. The sugar is transported through the membrane-bound EIIC and is phosphorylated by the appropriate sugar-specific EIIB.

Interactions and regulation (reference wiring, genes placed by orthology)
Key: -> activation, -| inhibition, => induced expression, =| repressed expression, --- binding, -+- dissociation, ..> indirect effect, -/- lost interaction, ... state change.
ptsP -> QIA01_02210 [ptsH]/QIA01_02765 [ptsH] (phosphorylation)
QIA01_02210 [ptsH]/QIA01_02765 [ptsH] -> crr; the complex of QIA01_00570 [malX]/QIA01_03245 [malX]/QIA01_04385 [malX] + crr; the complex of celB + QIA01_04285 [celA] + QIA01_04280 [celC] (phosphorylation)
crr is linked to D-Glucose 6-phosphate (relation type not given)
The complex of QIA01_00570 [malX]/QIA01_03245 [malX]/QIA01_04385 [malX] + crr is linked to Maltose 6'-phosphate/D-Glucose 6-phosphate (relation type not given)
crr is linked to Arbutin 6-phosphate/Salicin 6-phosphate/6-Phospho-beta-D-glucosyl-(1,4)-D-glucose (relation type not given)
crr is linked to N-Acetylmuramic acid 6-phosphate (relation type not given)
crr is linked to alpha,alpha'-Trehalose 6-phosphate (relation type not given)
The complex of celB + QIA01_04285 [celA] + QIA01_04280 [celC] is linked to N,N'-Diacetylchitobiose 6'-phosphate/6-Phospho-beta-D-glucosyl-(1,4)-D-glucose (relation type not given)
QIA01_02210 [ptsH]/QIA01_02765 [ptsH] -> QIA01_02000 [fruA]/QIA01_03160 [fruA] (phosphorylation)
D-Glucose is linked to crr (relation type not given)
pfkB is linked to beta-D-Fructose 1,6-bisphosphate (relation type not given)
Maltose/D-Glucose is linked to the complex of QIA01_00570 [malX]/QIA01_03245 [malX]/QIA01_04385 [malX] + crr (relation type not given)
Arbutin/Salicin/Cellobiose is linked to crr (relation type not given)
alpha,alpha-Trehalose is linked to crr (relation type not given)
N-Acetylmuramate is linked to crr (relation type not given)
Cellobiose/Chitobiose is linked to the complex of celB + QIA01_04285 [celA] + QIA01_04280 [celC] (relation type not given)

Genes
ptsP (QIA01_02770): phosphoenolpyruvate--protein phosphotransferase [K08483; EC 2.7.3.9]
QIA01_02210: HPr family phosphocarrier protein [K02784]
QIA01_02765: HPr family phosphocarrier protein [K02784]
crr (QIA01_02775): PTS glucose transporter subunit IIA [K02777; EC 2.7.1.-]
QIA01_00570: PTS transporter subunit EIIC [K02791; EC 2.7.1.199, 2.7.1.208]
QIA01_03245: maltose/glucose-specific PTS transporter subunit IIC [K02791; EC 2.7.1.199, 2.7.1.208]
QIA01_04385: PTS transporter subunit EIIC [K02791; EC 2.7.1.199, 2.7.1.208]
QIA01_04280: PTS lactose/cellobiose transporter subunit IIA [K02759; EC 2.7.1.196, 2.7.1.205]
QIA01_04285: PTS sugar transporter subunit IIB [K02760; EC 2.7.1.196, 2.7.1.205]
celB (QIA01_04275): PTS cellobiose transporter subunit IIC [K02761]
QIA01_02000: fructose-specific PTS transporter subunit EIIC [K02770; EC 2.7.1.202]
QIA01_03160: fructose-specific PTS transporter subunit EIIC [K02770; EC 2.7.1.202]
pfkB (QIA01_03165): 1-phosphofructokinase [K00882; EC 2.7.1.56]
